Isopentenyl diphosphate biosynthesis via mevalonate pathway in Pelodiscus sinensis

Class: Isoprenoid biosynthesis. Proteins placed by automatic annotation (unreviewed entries).

Sub-pathway: isopentenyl diphosphate from (R)-mevalonate
Step 1 of 3: mevalonate kinase (EC 2.7.1.36). Genes: ENSPSIG00000004674.1 (K7FAG2)
  (R)-mevalonate + ATP = (R)-5-phosphomevalonate + ADP + H(+) [RHEA:17065]
